EMBL GEMs Leucothrix mucor DSM 2157: Aromatic Compounds Degradation, B Ketoadipate pathway
Organism: Leucothrix mucor DSM 2157
5 reactions and 3 genes.
The model file names no subsystems; reactions are grouped by the subsystem or pathway that their identifiers have in BiGG, VMH, KEGG or MetaCyc, so a group may be only a fragment of its pathway.

- O2 + 3,4-Dihydroxybenzoate -> 2 H+ + Cis,cis-Butadiene-1,2,4-tricarboxylate in the cytosol. Protocatechuate 3 4 dioxygenase (EC 1.13.11.3), no gene assigned.
- H+ + Cis,cis-Butadiene-1,2,4-tricarboxylate -> 4-Carboxymuconolactone in the cytosol. MUCCY kt (EC 5.5.1.2), no gene assigned.
- H+ + 4-Carboxymuconolactone -> CO2 + 5-Oxo-4,5-dihydrofuran-2-acetate in the cytosol. 4CMLCL kt (EC 4.1.1.44), encoded by WP_026744659.1.
- H2O + 5-Oxo-4,5-dihydrofuran-2-acetate -> H+ + 3-Oxoadipate in the cytosol. 3-oxoadipate enol-lactone hydrolase (EC 3.1.1.24), encoded by WP_022952225.1 or WP_022952866.1.
- Succinyl-CoA + 3-Oxoadipate -> 3-Oxoadipyl-CoA + Succinate in the cytosol. 3-oxoadipate CoA-transferase (EC 2.8.3.6), no gene assigned.